Organism: Polytolypa hystricis UAMH7299. Proteins placed by automatic annotation (unreviewed entries).

Member. Genes: AJ80_02025 (A0A2B7YSJ4)
  ATP + H2O = ADP + phosphate + H(+) [RHEA:13065]
Other members. Genes: MEF1 (AJ80_06066, A0A2B7XZL0)

Pathway: polypeptide chain elongation (protein biosynthesis) in Polytolypa hystricis UAMH7299.
